1-deoxy-D-xylulose 5-phosphate biosynthesis in Cognatiyoonia koreensis

Class: Metabolic intermediate biosynthesis. Proteins placed by automatic annotation (unreviewed entries).

Sub-pathway: 1-deoxy-D-xylulose 5-phosphate from D-glyceraldehyde 3-phosphate and pyruvate
Step 1 of 1: 1-deoxy-D-xylulose-5-phosphate synthase (EC 2.2.1.7). Genes: dxs (SAMN04488515_2839, A0A1I0RKB6), dxs (SAMN04488515_2879, A0A1I0RL71)
  D-glyceraldehyde 3-phosphate + pyruvate + H(+) = 1-deoxy-D-xylulose 5-phosphate + CO2 [RHEA:12605]
